Glutathione metabolism in Muribaculaceae bacterium sp5 (metagenomic species pangenome msp_0476)
Subsystem of Gut microbiome atlas model msp_0476, a genome-scale metabolic model of Muribaculaceae bacterium sp5 (metagenomic species pangenome msp_0476). It holds 5 reactions.
The model file names no subsystems; reactions are grouped by the subsystem or pathway that their identifiers have in BiGG, VMH, KEGG or MetaCyc, so a group may be only a fragment of its pathway.

- NADP + Isocitrate => NADPH + CO2 + 2-Oxoglutarate in the cytosol. Isocitrate:NADP+ oxidoreductase (decarboxylating) (EC 1.1.1.42), no gene assigned.
- H2O + GSH <=> L-Glutamate + Cys-Gly in the cytosol. glutathione hydralase (periplasmic) (EC 2.3.2.2, 3.4.11.4), no gene assigned.
- H2O + Cys-Gly <=> Glycine + L-Cysteine in the cytosol. membrane alanyl aminopeptidase (EC 3.4.11.2, 3.4.11.1, 3.4.11.23, 3.4.13.3), no gene assigned.
- H2O + 2'-Deoxyribonucleoside diphosphate + Tryparedoxin disulfide => 2 H+ + Ribonucleoside diphosphate + Tryparedoxin in the cytosol. 2'-deoxyribonucleoside-diphosphate:tryparedoxin-disulfide (EC 1.17.4.1), no gene assigned.
- TSH + Ribonucleoside diphosphate => H2O + TSST + 2'-Deoxyribonucleoside diphosphate in the cytosol. 2'-deoxyribonucleoside-diphosphate:trypanothione-disulfide (EC 1.17.4.1), no gene assigned.